Pathway: Pyrimidine metabolism - Niabella soli
KEGG pathway nso00240
Organism: Niabella soli (Prokaryotes > Bacteria > Bacteroidota > Niabella)
Projected from a reference pathway through KEGG orthologs, so not all of it need apply to this organism.
Class: Metabolism > Nucleotide metabolism

## Pyrimidine ribonucleotide biosynthesis, UMP => UDP/UTP,CDP/CTP (module M00052, complete in this genome)
1) UMP <=> UDP. ATP + UMP <=> ADP + UDP (R00158, EC 2.7.4.22). Catalysed by uridylate kinase: pyrH (NIASO_12675).
2) UDP <=> UTP. ATP + UDP <=> ADP + UTP (R00156, EC 2.7.4.6). Catalysed by nucleoside-diphosphate kinase: NIASO_04635.
3) UTP => CTP. ATP + UTP + Ammonia <=> ADP + Orthophosphate + CTP (R00571, EC 6.3.4.2). Catalysed by CTP synthase: pyrG (NIASO_00125). Alternatively: ATP + UTP + L-Glutamine + H2O <=> ADP + Orthophosphate + CTP + L-Glutamate (R00573, EC 6.3.4.2). Catalysed by CTP synthase: pyrG.
4) CTP <=> CDP. ATP + CDP <=> ADP + CTP (R00570, EC 2.7.4.6). Catalysed by nucleoside-diphosphate kinase: NIASO_04635.

## Deoxyribonucleotide biosynthesis, ADP/GDP/CDP/UDP => dATP/dGTP/dCTP/dUTP (module M00053, complete in this genome)
1) ADP => dADP. dADP + Thioredoxin disulfide + H2O <=> Thioredoxin + ADP (R02017, EC 1.17.4.1). Catalysed by ribonucleoside-diphosphate reductase alpha chain: NIASO_13220, NIASO_19845; ribonucleoside-diphosphate reductase beta chain: NIASO_13225.
2) dADP => dATP. ATP + dADP <=> ADP + dATP (R01137, EC 2.7.4.6). Catalysed by nucleoside-diphosphate kinase: NIASO_04635.
3) New starting compound: GDP => dGDP. dGDP + Thioredoxin disulfide + H2O <=> GDP + Thioredoxin (R02019, EC 1.17.4.1). Catalysed by ribonucleoside-diphosphate reductase alpha chain: NIASO_13220, NIASO_19845; ribonucleoside-diphosphate reductase beta chain: NIASO_13225.
4) dGDP => dGTP. ATP + dGDP <=> ADP + dGTP (R01857, EC 2.7.4.6). Catalysed by nucleoside-diphosphate kinase: NIASO_04635.
5) New starting compound: CDP => dCDP. dCDP + Thioredoxin disulfide + H2O <=> Thioredoxin + CDP (R02024, EC 1.17.4.1). Catalysed by ribonucleoside-diphosphate reductase alpha chain: NIASO_13220, NIASO_19845; ribonucleoside-diphosphate reductase beta chain: NIASO_13225.
6) dCDP <=> dCTP. ATP + dCDP <=> ADP + dCTP (R02326, EC 2.7.4.6). Catalysed by nucleoside-diphosphate kinase: NIASO_04635.
7) New starting compound: UDP => dUDP. dUDP + Thioredoxin disulfide + H2O <=> Thioredoxin + UDP (R02018, EC 1.17.4.1). Catalysed by ribonucleoside-diphosphate reductase alpha chain: NIASO_13220, NIASO_19845; ribonucleoside-diphosphate reductase beta chain: NIASO_13225.
8) dUDP <=> dUTP. ATP + dUDP <=> ADP + dUTP (R02331, EC 2.7.4.6). Catalysed by nucleoside-diphosphate kinase: NIASO_04635.

## De novo pyrimidine biosynthesis, glutamine (+ PRPP) => UMP (module M00051, partly present)
1) L-Glutamine => Carbamoyl phosphate. 2 ATP + L-Glutamine + HCO3- + H2O <=> 2 ADP + Orthophosphate + L-Glutamate + Carbamoyl phosphate (R00575, EC 6.3.5.5). Catalysed by carbamoyl-phosphate synthase large subunit: NIASO_14470; carbamoyl-phosphate synthase small subunit: NIASO_05390.
2) Carbamoyl phosphate => N-Carbamoyl-L-aspartate. Carbamoyl phosphate + L-Aspartate <=> Orthophosphate + N-Carbamoyl-L-aspartate (R01397, EC 2.1.3.2). Catalysed by aspartate carbamoyltransferase catalytic subunit: pyrB (NIASO_04035).
3) N-Carbamoyl-L-aspartate <=> (S)-Dihydroorotate. (S)-Dihydroorotate + H2O <=> N-Carbamoyl-L-aspartate (R01993, EC 3.5.2.3). Catalysed by dihydroorotase: NIASO_00280, NIASO_09010.
4) (S)-Dihydroorotate <=> Orotate. (S)-Dihydroorotate + Quinone <=> Orotate + Hydroquinone (R01868, EC 1.3.5.2). Catalysed by dihydroorotate dehydrogenase: NIASO_20855.
5) Orotate + 5-Phospho-alpha-D-ribose 1-diphosphate <=> Orotidine 5'-phosphate. Orotidine 5'-phosphate + Diphosphate <=> Orotate + 5-Phospho-alpha-D-ribose 1-diphosphate (R01870, EC 2.4.2.10). Catalysed by orotate phosphoribosyltransferase: NIASO_05675.
6) Orotidine 5'-phosphate => UMP. Orotidine 5'-phosphate <=> UMP + CO2 (R00965, EC 4.1.1.23). Catalysed by orotidine-5'-phosphate decarboxylase: NIASO_09605.

## Pyrimidine deoxyribonucleotide biosynthesis, UDP => dTTP (module M00938, partly present)
1) UDP => dUDP. Reaction R02018 (NIASO_13220, NIASO_19845, NIASO_13225), as in step 7 of module M00053.
2) dUDP <=> dUTP. Reaction R02331 (NIASO_04635), as in step 8 of module M00053.
3) dUTP => dUMP. dUTP + H2O <=> dUMP + Diphosphate (R02100, EC 3.6.1.23). Catalysed by dUTP diphosphatase: NIASO_11995.
4) dUMP => dTMP. dUMP + 5,10-Methylenetetrahydrofolate <=> Dihydrofolate + dTMP (R02101, EC 2.1.1.45). Catalysed by thymidylate synthase: NIASO_03735.
5) dTMP => dTDP. Reaction R02094. No gene is listed for this step.
6) dTDP <=> dTTP. ATP + dTDP <=> ADP + dTTP (R02093, EC 2.7.4.6). Catalysed by nucleoside-diphosphate kinase: NIASO_04635.

## Further reactions
  3-Oxopropanoate => 3-Hydroxypropanoate. 3-Hydroxypropanoate + NADP+ <=> 3-Oxopropanoate + NADPH + H+ (R09289, EC 1.1.1.-). Catalysed by 3-hydroxy acid dehydrogenase / malonic semialdehyde reductase: NIASO_19320.
  Uracil => UMP. UMP + Diphosphate <=> Uracil + 5-Phospho-alpha-D-ribose 1-diphosphate (R00966, EC 2.4.2.9). Catalysed by uracil phosphoribosyltransferase: NIASO_11030; pyrimidine operon attenuation protein / uracil phosphoribosyltransferase: NIASO_00860, NIASO_09505.
  UMP => Uridine. UMP + H2O <=> Uridine + Orthophosphate (R00963, EC 3.1.3.5). Catalysed by 5'-nucleotidase: NIASO_09855; 5'/3'-nucleotidase: NIASO_18525.
  Uridine <=> Uracil. Uridine + Orthophosphate <=> Uracil + alpha-D-Ribose 1-phosphate (R01876, EC 2.4.2.3). Catalysed by uridine phosphorylase: NIASO_07380.
  dUMP => Deoxyuridine. dUMP + H2O <=> Deoxyuridine + Orthophosphate (R02102, EC 3.1.3.5). Catalysed by 5'-nucleotidase: NIASO_09855; 5'/3'-nucleotidase: NIASO_18525.
  Deoxyuridine => dUMP. ATP + Deoxyuridine <=> ADP + dUMP (R02099, EC 2.7.1.21). Catalysed by thymidine kinase: NIASO_07805.
  Deoxyuridine <=> Uracil. Deoxyuridine + Orthophosphate <=> Uracil + 2-Deoxy-D-ribose 1-phosphate (R02484, EC 2.4.2.3). Catalysed by uridine phosphorylase: NIASO_07380.
  dTMP => Thymidine. dTMP + H2O <=> Thymidine + Orthophosphate (R01569, EC 3.1.3.5). Catalysed by 5'-nucleotidase: NIASO_09855; 5'/3'-nucleotidase: NIASO_18525.
  Thymidine => dTMP. ATP + Thymidine <=> ADP + dTMP (R01567, EC 2.7.1.21). Catalysed by thymidine kinase: NIASO_07805.
  dTTP => dTMP. dTTP + H2O <=> dTMP + Diphosphate (R11323, EC 3.6.1.-). Catalysed by nucleoside triphosphate pyrophosphatase: NIASO_05695.
  UTP => UMP. UTP + H2O <=> UMP + Diphosphate (R00662, EC 3.6.1.-). Catalysed by nucleoside triphosphate pyrophosphatase: NIASO_05695.
  CTP => CMP. CTP + H2O <=> CMP + Diphosphate (R00515, EC 3.6.1.-). Catalysed by nucleoside triphosphate pyrophosphatase: NIASO_05695.
  CMP => Cytidine. CMP + H2O <=> Cytidine + Orthophosphate (R00511, EC 3.1.3.5). Catalysed by 5'-nucleotidase: NIASO_09855; 5'/3'-nucleotidase: NIASO_18525.
  CMP <=> CDP. ATP + CMP <=> ADP + CDP (R00512, EC 2.7.4.25). Catalysed by CMP/dCMP kinase: NIASO_00870.
  dCMP => dUMP. dCMP + H2O <=> dUMP + Ammonia (R01663, EC 3.5.4.12). Catalysed by dCMP deaminase: NIASO_09790.
  dCMP => Deoxycytidine. dCMP + H2O <=> Deoxycytidine + Orthophosphate (R01664, EC 3.1.3.5). Catalysed by 5'-nucleotidase: NIASO_09855; 5'/3'-nucleotidase: NIASO_18525.
  Deoxycytidine => dCMP. ATP + Deoxycytidine <=> ADP + dCMP (R01666, EC 2.7.1.74). Catalysed by deoxyadenosine/deoxycytidine kinase: NIASO_11880.
  dCMP <=> dCDP. ATP + dCMP <=> ADP + dCDP (R01665, EC 2.7.4.25). Catalysed by CMP/dCMP kinase: NIASO_00870.
  2'-Deoxy-5-hydroxymethylcytidine-5'-diphosphate => 2'-Deoxy-5-hydroxymethylcytidine-5'-triphosphate. 2'-Deoxy-5-hydroxymethylcytidine-5'-diphosphate + ATP <=> 2'-Deoxy-5-hydroxymethylcytidine-5'-triphosphate + ADP (R00139, EC 2.7.4.6). Catalysed by nucleoside-diphosphate kinase: NIASO_04635.
  Deoxycytidine => Deoxyuridine. Deoxycytidine + H2O <=> Deoxyuridine + Ammonia (R02485, EC 3.5.4.5). Catalysed by cytidine deaminase: NIASO_05515.
  Cytidine => Uridine. Cytidine + H2O <=> Uridine + Ammonia (R01878, EC 3.5.4.5). Catalysed by cytidine deaminase: NIASO_05515.
  3'-UMP => Uridine. 3'-UMP + H2O <=> Uridine + Orthophosphate (R01877, EC 3.1.3.6). Catalysed by 5'/3'-nucleotidase: NIASO_18525.
  3'-CMP => Cytidine. 3'-CMP + H2O <=> Cytidine + Orthophosphate (R02370, EC 3.1.3.6). Catalysed by 5'/3'-nucleotidase: NIASO_18525.

## Modules complete in this genome
  Pyrimidine ribonucleotide biosynthesis, UMP => UDP/UTP,CDP/CTP (M00052)
  Deoxyribonucleotide biosynthesis, ADP/GDP/CDP/UDP => dATP/dGTP/dCTP/dUTP (M00053)
